Urate degradation in Rubrimonas cliftonensis

Class: Purine metabolism. Proteins placed by automatic annotation (unreviewed entries).

Other members. Genes: SAMN05444370_103255 (A0A1H3YUD4)
